Acetyl-CoA biosynthesis in Seonamhaeicola algicola

Class: Metabolic intermediate biosynthesis. Proteins placed by automatic annotation (unreviewed entries).

Sub-pathway: acetyl-CoA from acetate
Step 1 of 2: acetate kinase (EC 2.7.2.1). Genes: ackA (FUA26_09795, A0A5C7AN69)
  acetate + ATP = acetyl phosphate + ADP [RHEA:11352]
Step 2 of 2: phosphate acetyltransferase (EC 2.3.1.8). Genes: FUA26_09800 (A0A5C7AVI2)
  acetyl-CoA + phosphate = acetyl phosphate + CoA [RHEA:19521]
